Bacterial secretion system - Microbulbifer thermotolerans
KEGG pathway mthd03070
Organism: Microbulbifer thermotolerans (Prokaryotes > Bacteria > other Gammaproteobacteria > Microbulbifer)
Projected from a reference pathway through KEGG orthologs, so not all of it need apply to this organism.
Class: Environmental Information Processing > Membrane transport

## Genes
A3224_13900: outer membrane channel protein TolC [K12340]
A3224_08360: type II secretion system protein GspD [K02453]
A3224_08365: hypothetical protein [K02452]
A3224_08350: type II secretion system protein GspF [K02455]
A3224_08345: type II secretion system protein GspG [K02456]
A3224_08340: general secretion pathway protein GspH [K02457]
A3224_08335: type II secretion system protein GspI [K02458]
A3224_08325: general secretion pathway protein GspK [K02460]
A3224_08320: hypothetical protein [K02461]
A3224_08315: general secretion pathway protein GspM [K02462]
A3224_13960: type II secretion system protein E [K02454; EC 7.4.2.8]
A3224_08355: type II secretion system protein GspE [K02454; EC 7.4.2.8]
secD (A3224_11125): preprotein translocase subunit SecD [K03072]
A3224_11120: preprotein translocase subunit SecF [K03074]
A3224_02380: preprotein translocase subunit SecE [K03073]
A3224_03820: preprotein translocase subunit SecG [K03075]
secY (A3224_02550): preprotein translocase subunit SecY [K03076]
A3224_07840: preprotein translocase YidC [K03210]
A3224_16355: membrane protein insertase YidC [K03217]
secA (A3224_05265): preprotein translocase subunit SecA [K03070; EC 7.4.2.8]
A3224_15785: signal recognition particle-docking protein FtsY [K03110]
A3224_14905: preprotein translocase subunit SecB [K03071]
A3224_06215: signal recognition particle protein [K03106; EC 3.6.5.4]
A3224_15555: preprotein translocase subunit TatA [K03116]
A3224_15550: twin arginine-targeting protein translocase TatB [K03117]
A3224_15545: twin-arginine protein translocation system subunit TatC [K03118]
A3224_01330: hypothetical protein [K11904]
A3224_01335: hemolysin-coregulated protein [K11903]
A3224_01225: hypothetical protein [K11906]
A3224_01240: type VI secretion protein IcmF [K11891]
A3224_01235: type IV secretion protein DotU [K11892]
A3224_01290: ClpV1 family T6SS ATPase [K11907]
A3224_08710: serine/threonine protein kinase [K11912; EC 2.7.11.1]
A3224_01220: hypothetical protein [K11913]
